# ECM-receptor interaction - Bombyx mori (domestic silkworm)
KEGG pathway bmor04512
Organism: Bombyx mori (domestic silkworm) (Eukaryotes > Animals > Insects > Lepidoptera)
Genes are placed on KEGG's reference pathway by orthology. The organism may not use every step.
Class: Environmental Information Processing > Signaling molecules and interaction

Interactions and regulation (reference wiring, genes placed by orthology)
  vkg/101746136 [COL2A]/101738205 [COL9A] activates mys.
  LanB2 group (LanB2, wb, LanA, 692392 [LAMB1], 100862837 [LAMB1]) activates mys.
  vkg/101746136 [COL2A]/101738205 [COL9A] activates mys.
  LanB2 group activates mys.
  LanB2 group activates mys.
  Tsp activates mys.
  vkg/101746136 [COL2A]/101738205 [COL9A] activates mys.
  vkg/101746136 [COL2A]/101738205 [COL9A] activates the complex of 101746113 [ITGA9]/101743745 [ITGA9] + mys.
  LanB2 group activates the complex of 101746113 [ITGA9]/101743745 [ITGA9] + mys.
  Tsp activates 101737408 [ITGA2B].
  LanB2 group activates 101740723 [SV2] group (101740723 [SV2], 101741524 [SV2], 101745246 [SV2], 101742903 [SV2], 101743808 [SV2]).
  vkg/101746136 [COL2A]/101738205 [COL9A] activates mys.
  vkg/101746136 [COL2A]/101738205 [COL9A] activates mys.
  LanB2 group activates mys.
  LanB2 group activates Dg.
  101738670 [AGRN] activates Dg.
  LanB2 group activates the complex of mew + mys.

Genes
  101746136: collagen alpha-1(I) chain [K19719]
  vkg (101736620): collagen alpha-1(IV) chain [K06237]
  101738205: collagen alpha-1(IX) chain [K08131]
  wb (101746347): laminin subunit alpha-2 [K05637]
  LanA (101742998): laminin subunit alpha [K06240]
  692392: laminin subunit beta-1 [K05636]
  100862837: laminin beta-2 chain [K05636]
  LanB2 (101746961): laminin subunit gamma-1 [K05635]
  Tsp (101743002): cartilage oligomeric matrix protein [K04659]
  101738670: agrin isoform X1 [K06254]
  101737408: integrin alpha-IIb [K06476]
  mew (101747051): integrin alpha-PS1 precursor [K06583]
  if (101746917): integrin alpha-PS2 isoform X1 [K06584]
  101737265: integrin alpha-PS4-like [K06584]
  101746113: integrin alpha-PS3-like precursor [K06585]
  101743745: integrin alpha-IIb-like precursor [K06585]
  mys (100313947): integrin beta subunit 1 precursor [K05719]
  101740723: synaptic vesicle glycoprotein 2B [K06258]
  101741524: synaptic vesicle glycoprotein 2C [K06258]
  101745246: synaptic vesicle glycoprotein 2B [K06258]
  101742903: synaptic vesicle glycoprotein 2B isoform X2 [K06258]
  101743808: synaptic vesicle glycoprotein 2C [K06258]
  Dg (101746167): dystroglycan isoform X3 [K06265]
